UMP biosynthesis via salvage pathway in Glaciihabitans tibetensis

Class: Pyrimidine metabolism. Proteins placed by automatic annotation (unreviewed entries).

Sub-pathway: UMP from uracil
Step 1 of 1: uracil phosphoribosyltransferase (EC 2.4.2.9). Genes: upp (B0I08_10888, A0A2T0VA31)
  UMP + diphosphate = 5-phospho-alpha-D-ribose 1-diphosphate + uracil [RHEA:13017]
